Malonyl-CoA biosynthesis in Gloeobacter violaceus PCC 7421

Class: Lipid metabolism. Proteins placed by automatic annotation (unreviewed entries).

Sub-pathway: malonyl-CoA from acetyl-CoA
Step 1 of 1: biotin carboxylase (EC 6.3.4.14). Genes: accC (Q7NJ20)
  N(6)-biotinyl-L-lysyl-[protein] + hydrogencarbonate + ATP = N(6)-carboxybiotinyl-L-lysyl-[protein] + ADP + phosphate + H(+) [RHEA:13501]
